Organism: Mucor circinelloides 1006PhL. Proteins placed by automatic annotation (unreviewed entries).

Sub-pathway: (R)-lactate from methylglyoxal
Step 2 of 2: hydroxyacylglutathione hydrolase (EC 3.1.2.6). Genes: HMPREF1544_11490 (S2IVP9), HMPREF1544_11193 (S2JQL6), HMPREF1544_06761 (S2JUM4)
  an S-(2-hydroxyacyl)glutathione + H2O = a 2-hydroxy carboxylate + glutathione + H(+) [RHEA:21864]

Not placed at a step:
Other members. Genes: HMPREF1544_08493 (S2J3Q6), HMPREF1544_01827 (S2KFZ5)

Pathway: methylglyoxal degradation (secondary metabolite metabolism) in Mucor circinelloides 1006PhL.
